Organism: Psychrobacillus lasiicapitis. Proteins placed by automatic annotation (unreviewed entries).

Sub-pathway: N(2)-acetyl-L-ornithine from L-glutamate
Step 1 of 4: amino-acid N-acetyltransferase (EC 2.3.1.1); glutamate N-acetyltransferase (EC 2.3.1.35). Genes: argJ (FG382_05460, A0A544TBS0)
  L-glutamate + acetyl-CoA = N-acetyl-L-glutamate + CoA + H(+) [RHEA:24292]
  N(2)-acetyl-L-ornithine + L-glutamate = N-acetyl-L-glutamate + L-ornithine [RHEA:15349]
Step 2 of 4: acetylglutamate kinase (EC 2.7.2.8). Genes: argB (FG382_05455, A0A544TBS3)
  N-acetyl-L-glutamate + ATP = N-acetyl-L-glutamyl 5-phosphate + ADP [RHEA:14629]
Step 3 of 4: N-acetyl-gamma-glutamyl-phosphate reductase (EC 1.2.1.38). Genes: argC (FG382_05465, A0A544TBT1)
  N-acetyl-L-glutamate 5-semialdehyde + phosphate + NADP(+) = N-acetyl-L-glutamyl 5-phosphate + NADPH + H(+) [RHEA:21588]
Step 4 of 4: acetylornithine transaminase (EC 2.6.1.11). Genes: argD (FG382_05450, A0A544TBS6)
  N(2)-acetyl-L-ornithine + 2-oxoglutarate = N-acetyl-L-glutamate 5-semialdehyde + L-glutamate [RHEA:18049]

Sub-pathway: carbamoyl phosphate from bicarbonate
Step 1 of 1: carbamoyl-phosphate synthase (glutamine-hydrolyzing) (EC 6.3.5.5). Genes: carA (FG382_04355, A0A544TER3)
  hydrogencarbonate + L-glutamine + 2 ATP + H2O = carbamoyl phosphate + L-glutamate + 2 ADP + phosphate + 2 H(+) [RHEA:18633]
  L-glutamine + H2O = L-glutamate + NH4(+) [RHEA:15889]
Step 1 of 1: carbamoyl-phosphate synthase (glutamine-hydrolyzing) (EC 6.3.5.5); carbamoyl-phosphate synthase (ammonia) (EC 6.3.4.16). Genes: carB (FG382_04360, A0A544TER7)
  hydrogencarbonate + L-glutamine + 2 ATP + H2O = carbamoyl phosphate + L-glutamate + 2 ADP + phosphate + 2 H(+) [RHEA:18633]
  hydrogencarbonate + NH4(+) + 2 ATP = carbamoyl phosphate + 2 ADP + phosphate + 2 H(+) [RHEA:18029]

Sub-pathway: L-arginine from L-ornithine and carbamoyl phosphate
Step 2 of 3: argininosuccinate synthase (EC 6.3.4.5). Genes: argG (FG382_19825, A0A544SWQ5)
  L-citrulline + L-aspartate + ATP = 2-(N(omega)-L-arginino)succinate + AMP + diphosphate + H(+) [RHEA:10932]
Step 3 of 3: argininosuccinate lyase (EC 4.3.2.1). Genes: argH (FG382_19830, A0A544SWN7)
  2-(N(omega)-L-arginino)succinate = fumarate + L-arginine [RHEA:24020]

Not placed at a step:
Other members. Genes: argR (FG382_08685, A0A544TAM7)

Pathway: L-arginine biosynthesis (amino-acid biosynthesis) in Psychrobacillus lasiicapitis.
